Organism: Oryza sativa ssp. japonica
Source: MapMan bin assignment (PLAZA 5.0)

Genes assigned to this bin (2):
- LOC4344737 (uncharacterized LOC4344737)
- LOC4347604 (uncharacterized LOC4347604)

MapMan bin: Cell cycle organisation > DNA replication > elongation > DNA polymerase delta complex > component POLD4
Identifier: 13.2.3.2.4
Parent bin: Cell cycle organisation > DNA replication > elongation > DNA polymerase delta complex
